Protoheme biosynthesis in Paraburkholderia caffeinitolerans

Class: Porphyrin-containing compound metabolism. Proteins placed by automatic annotation (unreviewed entries).

Sub-pathway: protoheme from protoporphyrin-IX
Step 1 of 1: protoporphyrin ferrochelatase (EC 4.98.1.1); coproporphyrin ferrochelatase (EC 4.99.1.9). Genes: hemH (LMG28688_00086, A0A6J5FE77)
  heme b + 2 H(+) = protoporphyrin IX + Fe(2+) [RHEA:22584]
  Fe-coproporphyrin III + 2 H(+) = coproporphyrin III + Fe(2+) [RHEA:49572]

Not placed at a step:
Other members. Genes: LMG28688_00324 (A0A6J5FCM0)
